Glycerophospholipid metabolism - Listeria welshimeri
KEGG pathway lwe00564
Organism: Listeria welshimeri (Prokaryotes > Bacteria > Bacilli > Listeria)
Derived from the reference map by orthology, which does not show that the pathway is active here.
Class: Metabolism > Lipid metabolism

Reactions
Phosphatidate => CDP-diacylglycerol. CTP + Phosphatidate <=> Diphosphate + CDP-diacylglycerol (R01799, EC 2.7.7.41). Catalysed by phosphatidate cytidylyltransferase: cdsA (lwe1331).
1,2-Diacyl-sn-glycerol => Phosphatidate. ATP + 1,2-Diacyl-sn-glycerol <=> ADP + Phosphatidate (R02240, EC 2.7.1.107). Catalysed by diacylglycerol kinase (ATP): lwe1770.
sn-Glycero-3-phosphocholine => sn-Glycerol 3-phosphate + Choline. sn-Glycero-3-phosphocholine + H2O <=> Choline + sn-Glycerol 3-phosphate (R01030, EC 3.1.4.46). Catalysed by glycerophosphoryl diester phosphodiesterase: lwe0586, lwe1307.
sn-Glycerol 3-phosphate <=> Glycerone phosphate. sn-Glycerol 3-phosphate + NAD+ <=> Glycerone phosphate + NADH + H+ (R00842, EC 1.1.1.94). Catalysed by glycerol-3-phosphate dehydrogenase (NAD(P)+): gpsA (lwe1962).
1-Acyl-sn-glycerol 3-phosphate => Phosphatidate. Phosphatidate + CoA <=> 1-Acyl-sn-glycerol 3-phosphate + Acyl-CoA (R02241, EC 2.3.1.51). Catalysed by 1-acyl-sn-glycerol-3-phosphate acyltransferase: lwe1663.
sn-Glycerol 1-phosphate => Heptaprenylglyceryl phosphate. sn-Glycerol 1-phosphate + all-trans-Heptaprenyl diphosphate <=> Heptaprenylglyceryl phosphate + Diphosphate (R12699, EC 2.5.1.-). Catalysed by heptaprenylglyceryl phosphate synthase: lwe1777.
Heptaprenylglycerol => Diacetylheptaprenylglycerol. Heptaprenylglycerol + 2 Acetyl-CoA <=> Diacetylheptaprenylglycerol + 2 CoA (R12701, EC 2.3.1.-). Catalysed by heptaprenylglycerol acetyltransferase: lwe2428.
sn-Glycerol 3-phosphate <=> Glycerone phosphate. sn-Glycerol 3-phosphate + NADP+ <=> Glycerone phosphate + NADPH + H+ (R00844, EC 1.1.1.94). Catalysed by glycerol-3-phosphate dehydrogenase (NAD(P)+): gpsA.
sn-Glycerol 3-phosphate <=> Glycerone phosphate. sn-Glycerol 3-phosphate + FAD <=> Glycerone phosphate + FADH2 (R00848, EC 1.1.5.3). Catalysed by glycerol-3-phosphate dehydrogenase: glpD (lwe1308).
sn-Glycerol 3-phosphate => CDP-glycerol. CTP + sn-Glycerol 3-phosphate <=> Diphosphate + CDP-glycerol (R00856, EC 2.7.7.39). Catalysed by glycerol-3-phosphate cytidylyltransferase: tagD (lwe1066).
sn-Glycerol 3-phosphate => 1-Acyl-sn-glycerol 3-phosphate. Acyl phosphate + sn-Glycerol 3-phosphate <=> 1-Acyl-sn-glycerol 3-phosphate + Orthophosphate (R12241, EC 2.3.1.275). Catalysed by acyl phosphate:glycerol-3-phosphate acyltransferase: lwe1301.
Ethanolamine <=> Acetaldehyde. Ethanolamine <=> Acetaldehyde + Ammonia (R00749, EC 4.3.1.7). Catalysed by ethanolamine ammonia-lyase large subunit: eutB (lwe1133); ethanolamine ammonia-lyase small subunit: eutC (lwe1134); ethanolamine utilization protein EutA: eutA (lwe1132).
sn-Glycero-3-phosphoethanolamine => Ethanolamine + sn-Glycerol 3-phosphate. sn-Glycero-3-phosphoethanolamine + H2O <=> Ethanolamine + sn-Glycerol 3-phosphate (R01470, EC 3.1.4.46). Catalysed by glycerophosphoryl diester phosphodiesterase: lwe0586, lwe1307.
CDP-diacylglycerol => Phosphatidylglycerophosphate. CDP-diacylglycerol + sn-Glycerol 3-phosphate <=> CMP + Phosphatidylglycerophosphate (R01801, EC 2.7.8.5). Catalysed by CDP-diacylglycerol---glycerol-3-phosphate 3-phosphatidyltransferase: pgsA (lwe1412).
Phosphatidylglycerol => Cardiolipin. 2 Phosphatidylglycerol <=> Cardiolipin + Glycerol (R07390, EC 2.7.8.-). Catalysed by cardiolipin synthase A/B: cls-2 (lwe2451), lwe0008.
